Organism: Desulfacinum infernum DSM 9756. Proteins placed by automatic annotation (unreviewed entries).

Other members. Genes: SAMN02745206_01629 (A0A1M5A451), SAMN02745206_01626 (A0A1M5A4U2)

Pathway: bacterial cellulose biosynthesis (glycan metabolism) in Desulfacinum infernum DSM 9756.
